Pathway: alpha-Linolenic acid metabolism - Saccharomyces cerevisiae (budding yeast)
KEGG pathway sce00592
Organism: Saccharomyces cerevisiae (budding yeast) (Eukaryotes > Fungi > Ascomycetes > Saccharomycetes)
Class: Metabolism > Lipid metabolism

## Reactions
* OPC8-CoA => trans-2-Enoyl-OPC8-CoA. OPC8-CoA + FAD <=> trans-2-Enoyl-OPC8-CoA + FADH2 (R07888, EC 1.3.3.6). Catalysed by acyl-CoA oxidase: POX1 (YGL205W).
* 3-Oxo-OPC8-CoA => OPC6-CoA. OPC6-CoA + Acetyl-CoA <=> CoA + 3-Oxo-OPC8-CoA (R07891, EC 2.3.1.16). Catalysed by acetyl-CoA acyltransferase 1: POT1 (YIL160C).
* OPC6-CoA => trans-2-Enoyl-OPC6-CoA. OPC6-CoA + FAD <=> trans-2-Enoyl-OPC6-CoA + FADH2 (R07892, EC 1.3.3.6). Catalysed by acyl-CoA oxidase: POX1.
* 3-Oxo-OPC6-CoA => OPC4-CoA. OPC4-CoA + Acetyl-CoA <=> CoA + 3-Oxo-OPC6-CoA (R07895, EC 2.3.1.16). Catalysed by acetyl-CoA acyltransferase 1: POT1.
* OPC4-CoA => trans-2-Enoyl-OPC4-CoA. OPC4-CoA + FAD <=> trans-2-Enoyl-OPC4-CoA + FADH2 (R07896, EC 1.3.3.6). Catalysed by acyl-CoA oxidase: POX1.
* 3-Oxo-OPC4-CoA => (+)-7-Isojasmonic acid CoA. (+)-7-Isojasmonic acid CoA + Acetyl-CoA <=> CoA + 3-Oxo-OPC4-CoA (R07899, EC 2.3.1.16). Catalysed by acetyl-CoA acyltransferase 1: POT1.
* Phosphatidylcholine => (9Z,12Z,15Z)-Octadecatrienoic acid. Phosphatidylcholine + H2O <=> 1-Acyl-sn-glycero-3-phosphocholine + (9Z,12Z,15Z)-Octadecatrienoic acid (R07859, EC 3.1.1.4). Catalysed by TAG lipase / steryl ester hydrolase / phospholipase A2 / LPA acyltransferase: TGL4 (YKR089C), TGL5 (YOR081C).

## Compounds on the reference map, across all species
Phosphatidylcholine; (9S,13S,15Z)-12-Oxophyto-10,15-dienoate; (9Z,15Z)-(13S)-12,13-Epoxyoctadeca-9,11,15-trienoic acid; (9S,13S,15Z)-12-Oxo-10,11-dihydrophyto-15-enoate; 13(S)-HPOT; (9Z,12Z,15Z)-Octadecatrienoic acid; (-)-Jasmonic acid; 3-Hexenol; Methyl jasmonate; Stearidonic acid; Traumatic acid; Traumatin; 3-Hexenal; 12-Oxo-9(Z)-dodecenoic acid; 13(S)-HOT; (+)-7-Isojasmonic acid; (+)-7-Isomethyljasmonate; Etherolenic acid; Colnelenic acid; 9(S)-HPOT; 9-Oxononanoic acid; 3,6-Nonadienal; 9,10-EOT; 10-OPDA; 9(S)-HOT; OPC8-CoA; trans-2-Enoyl-OPC8-CoA; 3-Oxo-OPC8-CoA; OPC6-CoA; trans-2-Enoyl-OPC6-CoA; 3-Oxo-OPC6-CoA; OPC4-CoA; trans-2-Enoyl-OPC4-CoA; 3-Oxo-OPC4-CoA; (+)-7-Isojasmonic acid CoA; 2(R)-HPOT; 2(R)-HOT; Heptadecatrienal; Norlinolenic acid; Volicitin; 17-Hydroxylinolenic acid; (3Z)-Hex-3-en-1-yl acetate; 9-Hydroxy-12-oxo-10(E),15(Z)-octadecadienoic acid; 9-Hydroxy-12-oxo-15(Z)-octadecenoic acid

## References
* Schilmiller AL et al. Functional diversification of acyl-coenzyme A oxidases in jasmonic acid biosynthesis and action. Plant Physiol 143:812-24 (2007) doi:10.1104/pp.106.092916
* Cruz Castillo M et al. Gene-specific involvement of beta-oxidation in wound-activated responses in Arabidopsis. Plant Physiol 135:85-94 (2004) doi:10.1104/pp.104.039925
* Truman W et al. Arabidopsis systemic immunity uses conserved defense signaling pathways and is mediated by jasmonates. Proc Natl Acad Sci U S A 104:1075-80 (2007) doi:10.1073/pnas.0605423104
* Kuroda H et al. Identification and functional analyses of two cDNAs that encode fatty acid 9-/13-hydroperoxide lyase (CYP74C) in rice. Biosci Biotechnol Biochem 69:1545-54 (2005) doi:10.1271/bbb.69.1545
* Hamberg M. Hidden stereospecificity in the biosynthesis of divinyl ether fatty acids. FEBS J 272:736-43 (2005) doi:10.1111/j.1742-4658.2004.04510.x
* Hamberg M et al. Activation of the fatty acid alpha-dioxygenase pathway during bacterial infection of tobacco leaves. Formation of oxylipins protecting against cell death. J Biol Chem 278:51796-805 (2003) doi:10.1074/jbc.M310514200
* Creelman RA and Mulpuri R. The Oxylipin Pathway in Arabidopsis The Arabidopsis Book 1:e0012 (2002) doi:10.1199/tab.0012
